Formaldehyde degradation in Mesorhizobium prunaredense

Class: One-carbon metabolism. Proteins placed by automatic annotation (unreviewed entries).

Sub-pathway: formate from formaldehyde (H(4)MPT route)
Step 3 of 5: methenyltetrahydromethanopterin cyclohydrolase (EC 3.5.4.27). Genes: mch (BQ8794_130221, A0A1R3V3D7)
  5,10-methenyl-5,6,7,8-tetrahydromethanopterin + H2O = N(5)-formyl-5,6,7,8-tetrahydromethanopterin + H(+) [RHEA:19053]
Step 4 of 5: formylmethanofuran--tetrahydromethanopterin N-formyltransferase (EC 2.3.1.101). Genes: ffsA (BQ8794_130228, A0A1R3V5S2)
  N-formylmethanofuran + 5,6,7,8-tetrahydromethanopterin + H(+) = N(5)-formyl-5,6,7,8-tetrahydromethanopterin + methanofuran [RHEA:18061]
